Folate transport and metabolism - Lutimonas zeaxanthinifaciens
KEGG pathway luy04981
Organism: Lutimonas zeaxanthinifaciens (Prokaryotes > Bacteria > Bacteroidota > Lutimonas)
Genes are placed on KEGG's reference pathway by orthology. The organism may not use every step.
Class: Organismal Systems > Digestive system

Genes
  QZH61_12770: dihydrofolate reductase [K00287; EC 1.5.1.3]
  glyA (QZH61_09035): serine hydroxymethyltransferase [K00600; EC 2.1.2.1]
  QZH61_12755: thymidylate synthase [K00560; EC 2.1.1.45]
  mmuM (QZH61_15405): homocysteine S-methyltransferase [K00547; EC 2.1.1.10]
  metH (QZH61_14380): methionine synthase [K00548; EC 2.1.1.13]
  QZH61_14385: homocysteine S-methyltransferase family protein [K00548; EC 2.1.1.13]
